Organism: Davidia involucrata
Source: MapMan bin assignment (PLAZA 5.0)

Transporter (10):
Dinv27046, Dinv28340, Dinv22411, Dinv27047, Dinv31984, Dinv34619, Dinv29868, Dinv29865, Dinv21863, Dinv34504

Transporter (12):
Dinv07948, Dinv11509, Dinv16540, Dinv16680, Dinv16682, Dinv27075, Dinv27424, Dinv33780, Dinv33782, Dinv33783, Dinv34123, Dinv34125

Transporter trafficking factor (3):
Dinv07657, Dinv14423, Dinv31274

MapMan bin: Nutrient uptake > phosphorus assimilation > phosphate uptake
Identifier: 25.3.2
Parent bin: Nutrient uptake > phosphorus assimilation
Child terms with annotated genes: Nutrient uptake > phosphorus assimilation > phosphate uptake > phosphate transporter (PHT1) (10); Nutrient uptake > phosphorus assimilation > phosphate uptake > phosphate transporter (PHO1) (12); Nutrient uptake > phosphorus assimilation > phosphate uptake > phosphate transporter trafficking factor (PHF1) (3)
